# mRNA surveillance pathway - Parasteatoda tepidariorum (common house spider)
KEGG pathway ptep03015
Organism: Parasteatoda tepidariorum (common house spider) (Eukaryotes > Animals > other Arthropods > Chelicerates)
Derived from the reference map by orthology, which does not show that the pathway is active here.
Class: Genetic Information Processing > Translation

## Interactions and regulation (reference wiring, genes placed by orthology)
Key: -> activation, -| inhibition, => induced expression, =| repressed expression, --- binding, -+- dissociation, ..> indirect effect, -/- lost interaction, ... state change.
Cbp80 --- Cbp20; Upf1
Cpsf5 --- 107455882 [CPSF6_7]/107455887 [CPSF6_7]
cbc/107454342 [CLP1]/107454345 [CLP1] --- 107451011 [PCF11]/107454988 [PCF11]
the complex of Fip1 + Cpsf73 + Cpsf100 + Cpsf160 + Clp --- the complex of 107457234 [PFS2] + Wdr82/107454339 [WDR82] + 107438185 [PPP1C] + Ssu72
Sym --- the complex of 107444730 [CSTF1] + CstF64/107455384 [CSTF2] + su(f)
107436679 [MSI] group (107436679 [MSI], 107440883 [MSI], 107445073 [MSI], 107455162 [MSI]) --- 107441622 [PABPC]/107442666 [PABPC]/107442670 [PABPC]
eRF1 --- the complex of Upf1 + Upf2 + Upf3
the complex of Upf1 + Upf2 + Upf3 --- eRF3
eRF3 --- 107441622 [PABPC]/107442666 [PABPC]/107442670 [PABPC]
nonC --- mts group (mts, tws, wdb, Pp2A-29B, 107444568 [PPP2R3], 107446821 [PPP2R3], 122271258 [PPP2R3], 107447948 [PPP2R5]); 107445605 [SMG7]
nonC -> Upf1 (phosphorylation, binding/association)
107445605 [SMG7] --- Smg5; Upf1
Smg5 --- Upf1
mts group --- Smg5
HBS1 --- pelo

## Genes
Cbp80 (107436273): LOW QUALITY PROTEIN: nuclear cap-binding protein subunit 1 [K12882]
Cbp20 (107454367): nuclear cap-binding protein subunit 2 isoform X1 [K12883]
Upf3 (107447666): regulator of nonsense transcripts 3B [K14328]
tsu (107439146): RNA-binding protein 8A [K12876]
mago (107443110): protein mago nashi homolog [K12877]
btz (107450718): protein CASC3 isoform X1 [K14323]
107439726: eukaryotic initiation factor 4A-III [K13025; EC 5.6.2.7]
Bin1 (107440401): histone deacetylase complex subunit SAP18 [K14324]
Pnn (107437063): pinin [K13114]
107451679: apoptotic chromatin condensation inducer in the nucleus isoform X1 [K12875]
107438744: RNA-binding protein with serine-rich domain 1-A [K14325]
107437155: THO complex subunit 4 [K12881]
107457056: THO complex subunit 4 [K12881]
107440023: ATP-dependent RNA helicase DDX19A [K18655; EC 5.6.2.7]
107455776: DEAD-box helicase Dbp80 isoform X1 [K18655; EC 5.6.2.7]
107451202: mRNA export factor GLE1 [K18723]
Nxt1 (107441431): NTF2-related export protein 2 [K14285]
Hel25E (107436222): ATP-dependent RNA helicase DDX39A [K12812; EC 5.6.2.7]
Pym (107439043): partner of Y14 and mago isoform X1 [K14294]
107442014: serine/arginine repetitive matrix protein 1 [K13171]
107450979: RNA-binding protein cabeza isoform X1 [K13098]
107445603: TAR DNA-binding protein 43 isoform X2 [K23600]
Pabp2 (107453921): polyadenylate-binding protein 2-B [K14396]
Cpsf5 (107455910): cleavage and polyadenylation specificity factor subunit 5 [K14397]
107455882: cleavage and polyadenylation specificity factor subunit 6 [K14398]
107455887: cleavage and polyadenylation specificity factor subunit 6-like [K14398]
hrg (107453751): poly(A) polymerase type 3 isoform X1 [K14376; EC 2.7.7.19]
cbc (107439296): polyribonucleotide 5'-hydroxyl-kinase Clp1 [K14399; EC 2.7.1.78]
107454342: protein CLP1 homolog [K14399; EC 2.7.1.78]
107454345: polyribonucleotide 5'-hydroxyl-kinase Clp1 [K14399; EC 2.7.1.78]
107451011: pre-mRNA cleavage complex 2 protein Pcf11 isoform X2 [K14400]
107454988: polyadenylation and cleavage factor homolog 11 isoform X1 [K14400]
Cpsf160 (107439014): cleavage and polyadenylation specificity factor subunit 1 [K14401]
Cpsf100 (107439069): cleavage and polyadenylation specificity factor subunit 2 [K14402]
Cpsf73 (107436523): cleavage and polyadenylation specificity factor 73 [K14403; EC 3.1.27.-]
Clp (107455792): cleavage and polyadenylation specificity factor subunit 4 [K14404]
Fip1 (107437638): pre-mRNA 3'-end-processing factor FIP1 [K14405]
107457234: pre-mRNA 3' end processing protein WDR33 [K15542]
Wdr82 (107438767): WD repeat-containing protein 82 [K14962]
107454339: WD repeat-containing protein 82 [K14962]
107438185: serine/threonine-protein phosphatase PP1-beta catalytic subunit [K06269; EC 3.1.3.16]
107450425: serine/threonine-protein phosphatase PP1-gamma catalytic subunit
Ssu72 (107439991): RNA polymerase II subunit [K15544; EC 3.1.3.16]
107444730: cleavage stimulation factor subunit 1 [K14406]
107455384: cleavage stimulation factor subunit 2 isoform X1 [K14407]
CstF64 (107455385): cleavage stimulation factor subunit 2 isoform X1 [K14407]
su(f) (107438966): cleavage stimulation factor subunit 3 [K14408]
Sym (107438324): symplekin isoform X1 [K06100]
107436679: RNA-binding protein Musashi homolog Rbp6 isoform X1 [K14411]
107440883: heterogeneous nuclear ribonucleoprotein 27C [K14411]
107445073: RNA-binding protein Musashi homolog 2 isoform X1 [K14411]
107455162: heterogeneous nuclear ribonucleoprotein 27C isoform X1 [K14411]
107441622: uncharacterized protein [K13126]
107442666: polyadenylate-binding protein 1 [K13126]
107442670: polyadenylate-binding protein 1 [K13126]
eRF1 (107436306): eukaryotic peptide chain release factor subunit 1 [K03265]
eRF3 (107456988): eukaryotic peptide chain release factor GTP-binding subunit ERF3A [K03267]
Upf1 (107441024): regulator of nonsense transcripts 1 [K14326; EC 5.6.2.5, 5.6.2.3]
Upf2 (107441077): regulator of nonsense transcripts 2 isoform X2 [K14327]
nonC (107437418): serine/threonine-protein kinase SMG1 isoform X1 [K08873; EC 2.7.11.1]
107445605: nonsense-mediated mRNA decay factor SMG7 [K14409]
Smg5 (107457373): nonsense-mediated mRNA decay factor SMG5 [K11125]
mts (107441025): serine/threonine-protein phosphatase 2A catalytic subunit beta isoform [K04382; EC 3.1.3.16]
Pp2A-29B (107442215): serine/threonine-protein phosphatase 2A 65 kDa regulatory subunit [K03456]
tws (107439148): protein phosphatase PP2A 55 kDa regulatory subunit [K04354]
107444568: serine/threonine-protein phosphatase 2A regulatory subunit B'' subunit gamma [K11583]
107446821: serine/threonine-protein phosphatase 2A regulatory subunit B'' subunit delta isoform X1 [K11583]
122271258: mucin-2 [K11583]
wdb (107440910): serine/threonine-protein phosphatase 2A 56 kDa regulatory subunit epsilon isoform isoform X1 [K11584]
107447948: serine/threonine-protein phosphatase 2A 56 kDa regulatory subunit delta isoform isoform X1 [K11584]
HBS1 (107439377): HBS1-like protein [K14416]
pelo (107455369): protein pelota [K06965]
